A KEGG organism pathway
Organism: Mandrillus leucophaeus (drill) (Eukaryotes > Animals > Mammals > Primates)
Genes are placed on KEGG's reference pathway by orthology. The organism may not use every step.

[Reactions]
- Phenylpyruvate <=> L-Phenylalanine. L-Phenylalanine + 2-Oxoglutarate <=> Phenylpyruvate + L-Glutamate (R00694, EC 2.6.1.1, 2.6.1.5). Catalysed by tyrosine aminotransferase: TAT (105537206); aspartate aminotransferase, cytoplasmic: GOT1 (105537731), GOT1L1 (105549116); aspartate aminotransferase, mitochondrial: GOT2 (105549448).
- 3-(4-Hydroxyphenyl)pyruvate <=> L-Tyrosine. L-Tyrosine + 2-Oxoglutarate <=> 3-(4-Hydroxyphenyl)pyruvate + L-Glutamate (R00734, EC 2.6.1.1, 2.6.1.5). Catalysed by tyrosine aminotransferase: TAT; aspartate aminotransferase, cytoplasmic: GOT1, GOT1L1; aspartate aminotransferase, mitochondrial: GOT2.
- L-Phenylalanine => Phenylpyruvate. L-Phenylalanine + H2O + Oxygen <=> Phenylpyruvate + Ammonia + Hydrogen peroxide (R00689, EC 1.4.3.2). Catalysed by L-amino-acid oxidase: IL4I1 (105529013).
- L-Phenylalanine => L-Tyrosine. Tetrahydrobiopterin + L-Phenylalanine + Oxygen <=> Dihydrobiopterin + L-Tyrosine + H2O (R01795, EC 1.14.16.1). Catalysed by phenylalanine-4-hydroxylase: PAH (105530904).
- L-Tyrosine => 3-(4-Hydroxyphenyl)pyruvate. L-Tyrosine + H2O + Oxygen <=> 3-(4-Hydroxyphenyl)pyruvate + Ammonia + Hydrogen peroxide (R00729, EC 1.4.3.2). Catalysed by L-amino-acid oxidase: IL4I1.

Name of this pathway: Phenylalanine, tyrosine and tryptophan biosynthesis - Mandrillus leucophaeus (drill)
KEGG pathway mleu00400
Class: Metabolism > Amino acid metabolism
